Organism: Trochodendron aralioides
Source: MapMan bin assignment (PLAZA 5.0)

Genes assigned to this bin (3):
- TAR636G0133
- TAR375G1111
- TAR625G0471

MapMan bin: Protein homeostasis > ubiquitin-proteasome system > ubiquitin-fold protein deconjugation > ubiquitin deconjugation > UBP deubiquitinase activities > deubiquitinase (UBP23)
Identifier: 19.2.3.1.1.8
Parent bin: Protein homeostasis > ubiquitin-proteasome system > ubiquitin-fold protein deconjugation > ubiquitin deconjugation > UBP deubiquitinase activities
